Peptidoglycan biosynthesis in Clostridium colicanis DSM 13634

Class: Cell wall biogenesis. Proteins placed by automatic annotation (unreviewed entries).

Member: D-alanine--D-alanine ligase (EC 6.3.2.4). Genes: ddl (CLCOL_11560, A0A151AP54)
  2 D-alanine + ATP = D-alanyl-D-alanine + ADP + phosphate + H(+) [RHEA:11224]
Member: UDP-N-acetylmuramate dehydrogenase (EC 1.3.1.98). Genes: murB (CLCOL_19780, A0A151ALI5)
  UDP-N-acetyl-alpha-D-muramate + NADP(+) = UDP-N-acetyl-3-O-(1-carboxyvinyl)-alpha-D-glucosamine + NADPH + H(+) [RHEA:12248]
Member: glutamate racemase (EC 5.1.1.3). Genes: yrpC (CLCOL_08210, A0A151APU4)
  L-glutamate = D-glutamate [RHEA:12813]
Member: UDP-N-acetylmuramoyl-L-alanine--D-glutamate ligase (EC 6.3.2.9). Genes: murD (CLCOL_16260, A0A151ALX4)
  UDP-N-acetyl-alpha-D-muramoyl-L-alanine + D-glutamate + ATP = UDP-N-acetyl-alpha-D-muramoyl-L-alanyl-D-glutamate + ADP + phosphate + H(+) [RHEA:16429]
Member: UDP-N-acetylglucosamine 1-carboxyvinyltransferase (EC 2.5.1.7). Genes: murAB (CLCOL_17260, A0A151AM59), murAA (CLCOL_11220, A0A151AP05)
  phosphoenolpyruvate + UDP-N-acetyl-alpha-D-glucosamine = UDP-N-acetyl-3-O-(1-carboxyvinyl)-alpha-D-glucosamine + phosphate [RHEA:18681]
Member: UDP-N-acetylmuramate--L-alanine ligase (EC 6.3.2.8). Genes: murC_2 (CLCOL_16640, A0A151AM21)
  UDP-N-acetyl-alpha-D-muramate + L-alanine + ATP = UDP-N-acetyl-alpha-D-muramoyl-L-alanine + ADP + phosphate + H(+) [RHEA:23372]
Member: UDP-N-acetylmuramoyl-L-alanyl-D-glutamate--2,6-diaminopimelate ligase (EC 6.3.2.13). Genes: murE (CLCOL_04130, A0A151AQ85)
  UDP-N-acetyl-alpha-D-muramoyl-L-alanyl-D-glutamate + meso-2,6-diaminopimelate + ATP = UDP-N-acetyl-alpha-D-muramoyl-L-alanyl-gamma-D-glutamyl-meso-2,6-diaminopimelate + ADP + phosphate + H(+) [RHEA:23676]
Member: peptidoglycan glycosyltransferase (EC 2.4.99.28). Genes: ponA (CLCOL_00670, A0A151AR63), mrdB (CLCOL_01980, A0A151ARI3)
  [GlcNAc-(1->4)-Mur2Ac(oyl-L-Ala-gamma-D-Glu-L-Lys-D-Ala-D-Ala)](n)-di-trans,octa-cis-undecaprenyl diphosphate + beta-D-GlcNAc-(1->4)-Mur2Ac(oyl-L-Ala-gamma-D-Glu-L-Lys-D-Ala-D-Ala)-di-trans,octa-cis-undecaprenyl diphosphate = [GlcNAc-(1->4)-Mur2Ac(oyl-L-Ala-gamma-D-Glu-L-Lys-D-Ala-D-Ala)](n+1)-di-trans,octa-cis-undecaprenyl diphosphate + di-trans,octa-cis-undecaprenyl diphosphate + H(+) [RHEA:23708]
Member: UDP-N-acetylmuramoyl-tripeptide--D-alanyl-D-alanine ligase (EC 6.3.2.10). Genes: murF (CLCOL_04140, A0A151AQ56)
  D-alanyl-D-alanine + UDP-N-acetyl-alpha-D-muramoyl-L-alanyl-gamma-D-glutamyl-meso-2,6-diaminopimelate + ATP = UDP-N-acetyl-alpha-D-muramoyl-L-alanyl-gamma-D-glutamyl-meso-2,6-diaminopimeloyl-D-alanyl-D-alanine + ADP + phosphate + H(+) [RHEA:28374]
Member: phospho-N-acetylmuramoyl-pentapeptide-transferase (EC 2.7.8.13). Genes: mraY (CLCOL_04150, A0A151AQU5)
  UDP-N-acetyl-alpha-D-muramoyl-L-alanyl-gamma-D-glutamyl-meso-2,6-diaminopimeloyl-D-alanyl-D-alanine + di-trans,octa-cis-undecaprenyl phosphate = di-trans,octa-cis-undecaprenyl diphospho-N-acetyl-alpha-D-muramoyl-L-alanyl-D-glutamyl-meso-2,6-diaminopimeloyl-D-alanyl-D-alanine + UMP [RHEA:28386]
Member: undecaprenyldiphospho-muramoylpentapeptide beta-N-acetylglucosaminyltransferase (EC 2.4.1.227). Genes: murG (CLCOL_06300, A0A151AQX2)
  di-trans,octa-cis-undecaprenyl diphospho-N-acetyl-alpha-D-muramoyl-L-alanyl-D-glutamyl-meso-2,6-diaminopimeloyl-D-alanyl-D-alanine + UDP-N-acetyl-alpha-D-glucosamine = di-trans,octa-cis-undecaprenyl diphospho-[N-acetyl-alpha-D-glucosaminyl-(1->4)]-N-acetyl-alpha-D-muramoyl-L-alanyl-D-glutamyl-meso-2,6-diaminopimeloyl-D-alanyl-D-alanine + UDP + H(+) [RHEA:31227]
Member: lipid II isoglutaminyl synthase (glutamine-hydrolyzing) (EC 6.3.5.13); glutaminase (EC 3.5.1.2). Genes: cobQ (CLCOL_03430, A0A151ASN8)
  beta-D-GlcNAc-(1->4)-Mur2Ac(oyl-L-Ala-gamma-D-Glu-L-Lys-D-Ala-D-Ala)-di-trans,octa-cis-undecaprenyl diphosphate + L-glutamine + ATP + H2O = beta-D-GlcNAc-(1->4)-Mur2Ac(oyl-L-Ala-D-isoglutaminyl-L-Lys-D-Ala-D-Ala)-di-trans,octa-cis-undecaprenyl diphosphate + L-glutamate + ADP + phosphate + H(+) [RHEA:57928]
  L-glutamine + H2O = L-glutamate + NH4(+) [RHEA:15889]
Member: lipid II isoglutaminyl synthase (glutamine-hydrolyzing) (EC 6.3.5.13). Genes: murC_1 (CLCOL_03420, A0A151ARZ0)
  beta-D-GlcNAc-(1->4)-Mur2Ac(oyl-L-Ala-gamma-D-Glu-L-Lys-D-Ala-D-Ala)-di-trans,octa-cis-undecaprenyl diphosphate + L-glutamine + ATP + H2O = beta-D-GlcNAc-(1->4)-Mur2Ac(oyl-L-Ala-D-isoglutaminyl-L-Lys-D-Ala-D-Ala)-di-trans,octa-cis-undecaprenyl diphosphate + L-glutamate + ADP + phosphate + H(+) [RHEA:57928]
  beta-D-GlcNAc-(1->4)-Mur2Ac(oyl-L-Ala-gamma-D-O-P-Glu-L-Lys-D-Ala-D-Ala)-di-trans,octa-cis-undecaprenyl diphosphate + NH4(+) = beta-D-GlcNAc-(1->4)-Mur2Ac(oyl-L-Ala-D-isoglutaminyl-L-Lys-D-Ala-D-Ala)-di-trans,octa-cis-undecaprenyl diphosphate + phosphate + H(+) [RHEA:57932]
  beta-D-GlcNAc-(1->4)-Mur2Ac(oyl-L-Ala-gamma-D-Glu-L-Lys-D-Ala-D-Ala)-di-trans,octa-cis-undecaprenyl diphosphate + ATP = beta-D-GlcNAc-(1->4)-Mur2Ac(oyl-L-Ala-gamma-D-O-P-Glu-L-Lys-D-Ala-D-Ala)-di-trans,octa-cis-undecaprenyl diphosphate + ADP [RHEA:59488]
Other members. Genes: CLCOL_24710 (A0A151AIR2), CLCOL_22680 (A0A151AKH2), dacB_3 (CLCOL_18180, A0A151AMC5), yciB (CLCOL_09320, A0A151APY3), dacB_2 (CLCOL_04760, A0A151AQC7), dacF (CLCOL_04700, A0A151AQH1)
